One subsystem of EMBL GEMs Photobacterium galatheae S2753, a genome-scale metabolic model of Photobacterium galatheae S2753: 32 reactions and 25 genes.
The model file names no subsystems; reactions are grouped by the subsystem or pathway that their identifiers have in BiGG, VMH, KEGG or MetaCyc, so a group may be only a fragment of its pathway.

- Arsenate + 2 Reduced glutathione -> Arsenite + Oxidized glutathione + H2O in the cytosol. Arsenate reductase (EC 1.20.4.1), encoded by WP_036753128.1.
- Calcium [cytosol] + Sodium [periplasm] <-> Sodium [cytosol] + Calcium [periplasm]. Calcium / sodium antiporter (1:1), encoded by WP_036749692.1 or WP_036756606.1.
- H+ [cytosol] + 2 Chloride [periplasm] -> 2 Chloride [cytosol] + H+ [periplasm]. Chloride transport out via proton antiport (2:1) (periplasm), no gene assigned.
- ATP [cytosol] + Co2+ [cytosol] + H2O [cytosol] -> ADP [cytosol] + H+ [cytosol] + Phosphate [cytosol] + Co2+ [periplasm]. Cobalt (Co+2) ABC transporter (periplasm), encoded by WP_036748825.1.
- ATP [cytosol] + Cu2+ [cytosol] + H2O [cytosol] -> ADP [cytosol] + H+ [cytosol] + Phosphate [cytosol] + Cu2+ [periplasm]. Copper (Cu+2) ABC transporter (periplasm) (EC 3.6.3.4), encoded by WP_036748825.1.
- Hydrogen cyanide + Thiosulfate -> H+ + Sulfite + Thiocyanate in the periplasm. Cyanide sulfurtransferase (periplasmic) (EC 2.8.1.1), encoded by WP_036756865.1.
- Reduced FMN + Methanesulfonate + O2 -> Formaldehyde + FMN + H+ + H2O + Sulfite in the cytosol. FMNH2-dependent monooxygenase (methanesulfonate) (EC 1.14.14.5), no gene assigned.
- ATP [cytosol] + H2O [cytosol] + Fe2+ [periplasm] -> ADP [cytosol] + Fe2+ [cytosol] + H+ [cytosol] + Phosphate [cytosol]. Iron (II) transport via ABC system (periplasm), encoded by WP_036750716.1 or WP_036755398.1.
- ATP [cytosol] + H2O [cytosol] + Fe3+ [periplasm] -> ADP [cytosol] + Fe3+ [cytosol] + H+ [cytosol] + Phosphate [cytosol]. Iron (III) transport via ABC system (periplasm to cytoplasm) (EC 3.6.3.30), encoded by WP_036749522.1 and WP_036749525.1 and WP_036749528.1.
- ATP [cytosol] + H2O [cytosol] + Fe-enterobactin [periplasm] -> ADP [cytosol] + Fe-enterobactin [cytosol] + H+ [cytosol] + Phosphate [cytosol]. Fe-enterobactin transport via ABC system (periplasm) (EC 3.6.3.34), no gene assigned.
- 2 Fe-enterobactin + Reduced riboflavin -> 2 Enterochelin + 2 Fe2+ + 2 H+ + Riboflavin in the cytosol. Fe-enterobactin reduction (Fe(III)-unloading), no gene assigned.
- Enterochelin + 3 H2O -> 3 2,3-dihydroxybenzoylserine + 3 H+ in the cytosol. Enterochelin Esterase (EC 3.1.1), no gene assigned.
- Enterochelin [periplasm] + H+ [periplasm] -> H+ [cytosol] + Enterochelin [extracellular space]. Enterochelin transport (secretion periplasm), encoded by WP_036750012.1.
- Reduced riboflavin + 2 Ferrioxamine-E-fe -> 2 Fe2+ + 2 H+ + Riboflavin + 2 Ferrioxamine-E in the cytosol. Ferrioxamine Fe III reduction and offloading, no gene assigned.
- ATP [cytosol] + H2O [cytosol] + Hg2+ [cytosol] -> ADP [cytosol] + H+ [cytosol] + Phosphate [cytosol] + Hg2+ [periplasm]. Mercury (Hg+2) ABC transporter (periplasm), encoded by WP_036748825.1.
- ATP [cytosol] + H2O [cytosol] + Molybdate [periplasm] -> ADP [cytosol] + H+ [cytosol] + Molybdate [cytosol] + Phosphate [cytosol]. Molybdate transport via ABC system (periplasm) (EC 3.6.3.29), no gene assigned.
- Sodium [cytosol] + 2 H+ [periplasm] -> 2 H+ [cytosol] + Sodium [periplasm]. Sodium proton antiporter (H:NA is 2) (periplasm), encoded by WP_036755255.1.
- Sodium [cytosol] + H+ [periplasm] -> H+ [cytosol] + Sodium [periplasm]. Sodium transport out via proton antiport (cytoplasm to periplasm), encoded by WP_036749800.1 or WP_036750838.1 or WP_036752220.1 or WP_036752495.1 or WP_036752511.1.
- Ammonium [periplasm] <-> Ammonium [cytosol]. Ammonia reversible transport (periplasm), spontaneous (no gene).
- ATP [cytosol] + H2O [cytosol] + Nickel [cytosol] -> ADP [cytosol] + H+ [cytosol] + Phosphate [cytosol] + Nickel [periplasm]. Nickle (Ni+2) ABC transporter (periplasm) (EC 3.6.3.24), encoded by WP_036748825.1.
- Nitric oxide [periplasm] <-> Nitric oxide [cytosol]. NO transport (diffusion), spontaneous (no gene).
- O2 [periplasm] <-> O2 [cytosol]. O2 transport via diffusion (periplasm), spontaneous (no gene).
- ATP [cytosol] + H2O [cytosol] + Phosphate [periplasm] -> ADP [cytosol] + H+ [cytosol] + 2 Phosphate [cytosol]. Phosphate transport via ABC system (uptake, periplasm) (EC 3.6.3.27), encoded by WP_036751494.1 and WP_036751496.1 and WP_051641970.1 and WP_081819596.1.
- ATP [cytosol] + H2O [cytosol] + Salmochelin-S4-Fe-III [periplasm] -> ADP [cytosol] + H+ [cytosol] + Phosphate [cytosol] + Salmochelin-S4-Fe-III [cytosol]. Salmochelin S4 Fe III transport via ABC system periplasm, no gene assigned.
- Reduced riboflavin + 2 Salmochelin-S4-Fe-III -> 2 Fe2+ + 2 H+ + Riboflavin + 2 Salmochelin-S4 in the cytosol. Salmochelin S4 Fe III reduction Fe III unloading, no gene assigned.
- H+ [periplasm] + Salmochelin-S4 [periplasm] -> H+ [cytosol] + Salmochelin-S4 [extracellular space]. Salmochelin S4 transport secretion periplasm, no gene assigned.
- H+ [periplasm] + Sulfate [periplasm] -> H+ [cytosol] + Sulfate [cytosol]. Sulfate transport in via proton symport (periplasm to cytoplasm), no gene assigned.
- ATP [cytosol] + H2O [cytosol] + Zinc [cytosol] -> ADP [cytosol] + H+ [cytosol] + Phosphate [cytosol] + Zinc [periplasm]. Zinc (Zn+2) ABC transporter, efflux (periplasm) (EC 3.6.3.5), encoded by WP_036748825.1.
- ATP [cytosol] + Cadmium [cytosol] + H2O [cytosol] -> ADP [cytosol] + H+ [cytosol] + Phosphate [cytosol] + Cadmium [periplasm]. Cadmium (Cd+2) ABC transporter (periplasm) (EC 3.6.3.46), encoded by WP_036748825.1.
- Cadmium [periplasm] -> Cadmium [cytosol]. Cadmium (+2) transport in via permease (no H+), no gene assigned.
- H+ [periplasm] + Potassium [periplasm] -> H+ [cytosol] + Potassium [cytosol]. Potassium transport in via proton symport (periplasm), encoded by WP_036752583.1 or (WP_036751253.1 and WP_036752583.1).
- Potassium [cytosol] + H+ [periplasm] -> H+ [cytosol] + Potassium [periplasm]. Potassium transport out via proton antiport (periplasm), encoded by WP_036752220.1 or WP_036752495.1 or WP_036752511.1 or WP_036754557.1 or WP_051641887.1.

Genes: WP_036753128.1, WP_036749692.1, WP_036756606.1, WP_036748825.1, WP_036756865.1, WP_036750716.1, WP_036755398.1, WP_036749522.1, WP_036749525.1, WP_036749528.1, WP_036750012.1, WP_036752583.1, WP_036751253.1, WP_036752220.1, WP_036752495.1, WP_036752511.1, WP_036754557.1, WP_051641887.1, WP_036755255.1, WP_036749800.1, WP_036750838.1, WP_036751494.1, WP_036751496.1, WP_051641970.1, WP_081819596.1

Subsystem: Inorganic Ion Transport and Metabolism